# Cellular respiration > oxidative phosphorylation > cytochrome c reductase complex > component QCR8

Organism: Solanum tuberosum
Source: MapMan bin assignment (PLAZA 5.0)

Genes assigned to this bin (2):
- LOC102580414 (cytochrome b-c1 complex subunit 8-like)
- LOC102583699 (cytochrome b-c1 complex subunit 8)

Identifier: 2.4.3.7
Parent bin: Cellular respiration > oxidative phosphorylation > cytochrome c reductase complex
